One subsystem of EMBL GEMs Rhodoluna lacicola MWH Ta8, a genome-scale metabolic model of Rhodoluna lacicola MWH Ta8: 12 reactions and 13 genes.
The model file names no subsystems; reactions are grouped by the subsystem or pathway that their identifiers have in BiGG, VMH, KEGG or MetaCyc, so a group may be only a fragment of its pathway.

- 1-(5-Phosphoribosyl)-5-[(5-phosphoribosylamino)methylideneamino]imidazole-4-carboxamide <=> 5-[(5-phospho-1-deoxyribulos-1-ylamino)methylideneamino]-1-(5-phosphoribosyl)imidazole-4-carboxamide in the cytosol. 1-(5-phosphoribosyl)-5-[(5-phosphoribosylamino)methylideneamino)imidazole-4-carboxamide isomerase (EC 5.3.1.16), encoded by WP_038502119.1.
- L-Glutamine + 5-[(5-phospho-1-deoxyribulos-1-ylamino)methylideneamino]-1-(5-phosphoribosyl)imidazole-4-carboxamide => 5-Amino-1-(5-Phospho-D-ribosyl)imidazole-4-carboxamide + D-erythro-1-(Imidazol-4-yl)glycerol 3-phosphate + L-Glutamate + H+ in the cytosol. Imidazole-glycerol-3-phosphate synthase (EC 4.1.3.-), encoded by WP_038502438.1.
- D-erythro-1-(Imidazol-4-yl)glycerol 3-phosphate => H2O + 3-(Imidazol-4-yl)-2-oxopropyl phosphate in the cytosol. Imidazoleglycerol-phosphate dehydratase (EC 4.2.1.19), encoded by WP_038502117.1.
- L-Glutamate + 3-(Imidazol-4-yl)-2-oxopropyl phosphate => 2-Oxoglutarate + L-Histidinol phosphate in the cytosol. Histidinol-phosphate transaminase (EC 2.6.1.9), encoded by WP_096334827.1.
- H2O + L-Histidinol phosphate => L-Histidinol + Phosphate in the cytosol. Histidinol-phosphatase (EC 3.1.3.15), encoded by WP_038502753.1.
- H2O + L-Histidinol + 2 NAD+ => 3 H+ + L-Histidine + 2 NADH in the cytosol. Histidinol dehydrogenase (EC 1.1.1.23), encoded by WP_096334818.1.
- L-Histidine => Ammonium + Urocanate in the cytosol. Histidase r (EC 4.3.1.3), encoded by WP_038501503.1.
- H2O + Urocanate => 4-Imidazolone-5-propanoate in the cytosol. Urocanase (EC 4.2.1.49), encoded by WP_038501507.1.
- H2O + 4-Imidazolone-5-propanoate => H+ + N-Formimidoyl-L-glutamate in the cytosol. Imidazolonepropionase (EC 3.5.2.7), encoded by WP_038501505.1.
- ATP + Alpha-D-Ribose 5-phosphate <=> AMP + H+ + 5-Phospho-alpha-D-ribose 1-diphosphate in the cytosol. Phosphoribosylpyrophosphate synthetase (EC 2.7.6.1), encoded by WP_051636300.1.
- ATP + 5-Phospho-alpha-D-ribose 1-diphosphate => Diphosphate + 1-(5-Phosphoribosyl)-ATP in the cytosol. ATP phosphoribosyltransferase (EC 2.4.2.17), encoded by WP_038502436.1.
- H2O + 1-(5-Phosphoribosyl)-ATP => H+ + Diphosphate + 1-(5-Phosphoribosyl)-AMP in the cytosol. Phosphoribosyl-ATP pyrophosphatase (EC 3.6.1.31), encoded by WP_038502434.1 or WP_038502439.1.

Subsystem: Histidine metabolism